A KEGG organism pathway
Organism: Neofusicoccum parvum (Eukaryotes > Fungi > Ascomycetes > Dothideomycetes)
Genes are placed on KEGG's reference pathway by orthology. The organism may not use every step.

Reaction sequence 1 (genes listed for only part of it):
1) Keratan sulfate => (Gal)2 (GlcNAc)2 (S)3. Reaction R07805. No gene is listed for this step.
2) (Gal)2 (GlcNAc)2 (S)3 => (Gal)2 (GlcNAc)2 (S)2. Reaction R07806. No gene is listed for this step.
3) (Gal)2 (GlcNAc)2 (S)2 => (Gal)1 (GlcNAc)2 (S)2. Reaction R07807. No gene is listed for this step.
4) (Gal)1 (GlcNAc)2 (S)2 => (Gal)1 (GlcNAc)2 (S)1. G13073 + H2O <=> G13074 + Sulfate (R07808, EC 3.1.6.14). Catalysed by N-acetylglucosamine-6-sulfatase: UCRNP2_1611, UCRNP2_5515.
5) (Gal)1 (GlcNAc)2 (S)1 => (Gal)1 (GlcNAc)1 (S)1. G13074 + H2O <=> G01391 + N-Acetyl-D-glucosamine (R07809, EC 3.2.1.52). Catalysed by hexosaminidase: UCRNP2_3307, UCRNP2_8712, UCRNP2_9287.
Alternative to steps 4-5: (Gal)1 (GlcNAc)2 (S)2 => (Gal)1 (GlcNAc)1 (S)1. G13073 + H2O <=> G01391 + N-Acetyl-D-glucosamine 6-sulfate (R07810, EC 3.2.1.52). Catalysed by hexosaminidase: UCRNP2_3307, UCRNP2_8712, UCRNP2_9287.

Further reactions:
(GlcA)2 (GlcNAc)2 (S)2 => (GlcA)2 (GlcNAc)1 (S)2. G13038 + H2O <=> G13039 + N-Acetyl-D-glucosamine (R07816, EC 3.2.1.50). Catalysed by alpha-N-acetylglucosaminidase: UCRNP2_9936.
(GlcA)1 (GlcNAc)1 (S)1 => (GlcA)1 (GlcNAc)1. G09660 + H2O <=> G02632 + Sulfate (R07819, EC 3.1.6.14). Catalysed by N-acetylglucosamine-6-sulfatase: UCRNP2_1611, UCRNP2_5515.
(GlcA)1 (GlcNAc)2 <=> (GlcA)1 (GlcNAc)1. G00711 + H2O <=> G10008 + N-Acetyl-D-glucosamine (R10831, EC 3.2.1.52). Catalysed by beta-N-acetylhexosaminidase: UCRNP2_334.

Name of this pathway: Glycosaminoglycan degradation - Neofusicoccum parvum
KEGG pathway npa00531
Class: Metabolism > Glycan biosynthesis and metabolism
